DTTP biosynthesis in Sinocyclocheilus rhinocerous

Class: Pyrimidine metabolism. Proteins placed by automatic annotation (unreviewed entries).

Other members. Genes: tyms (A0A673HE57), ENSSRHG00000036437.1 (A0A673LB04)
